A KEGG organism pathway
Organism: Acinetobacter lanii (Prokaryotes > Bacteria > other Gammaproteobacteria > Acinetobacter)
Derived from the reference map by orthology, which does not show that the pathway is active here.

Reaction sequence 1 (genes listed for only part of it):
Step 1: Pyruvate => (R)-2-Methylmalate. Reaction R07399. No gene is listed for this step.
Step 2: (R)-2-Methylmalate <=> 2-Methylmaleate. (R)-2-Methylmalate <=> 2-Methylmaleate + H2O (R03896, EC 4.2.1.35). Catalysed by 3-isopropylmalate/(R)-2-methylmalate dehydratase large subunit: leuC (G8D99_13285); 3-isopropylmalate/(R)-2-methylmalate dehydratase small subunit: leuD (G8D99_13280).
Step 3: 2-Methylmaleate <=> D-erythro-3-Methylmalate. 2-Methylmaleate + H2O <=> D-erythro-3-Methylmalate (R03898, EC 4.2.1.35). Catalysed by 3-isopropylmalate/(R)-2-methylmalate dehydratase large subunit: leuC; 3-isopropylmalate/(R)-2-methylmalate dehydratase small subunit: leuD.
Step 4: D-erythro-3-Methylmalate <=> 2-Oxobutanoate. 2-Oxobutanoate + CO2 + NADH + H+ <=> D-erythro-3-Methylmalate + NAD+ (R00994, EC 1.1.1.85). Catalysed by 3-isopropylmalate dehydrogenase: leuB (G8D99_13270).

Further reactions:
* Pyruvate => (S)-2-Acetolactate. (S)-2-Acetolactate + CO2 <=> 2 Pyruvate (R00226, EC 2.2.1.6). Catalysed by acetolactate synthase I/II/III large subunit: G8D99_02450; acetolactate synthase I/III small subunit: ilvN (G8D99_02455).
* Itaconate <=> Itaconyl-CoA. ATP + Itaconate + CoA <=> ADP + Orthophosphate + Itaconyl-CoA (R02404, EC 6.2.1.5). Catalysed by succinyl-CoA synthetase alpha subunit: sucD (G8D99_11015); succinyl-CoA synthetase beta subunit: sucC (G8D99_11020).

Name of this pathway: C5-Branched dibasic acid metabolism - Acinetobacter lanii
KEGG pathway alj00660
Class: Metabolism > Carbohydrate metabolism
